Cell wall organisation > cell wall proteins > hydroxyproline-rich glycoprotein activities > extensin activities > extensin glycosylation > beta-1,3-arabinofuranosyltransferase (XEG113)
Solanum lycopersicum, MapMan bin assignment (MapMan store resource 539)

Identifier: 21.4.1.3.3.4
Parent bin: Cell wall organisation > cell wall proteins > hydroxyproline-rich glycoprotein activities > extensin activities > extensin glycosylation

Genes assigned to this bin (1):
- LOC101254412 (arabinosyltransferase XEG113)
